Organism: Zostera marina
Source: MapMan bin assignment (PLAZA 5.0)

Genes assigned to this bin (1):
- Zosma06g24770

MapMan bin: Vesicle trafficking > post-Golgi trafficking > target membrane fusion > membrane fusion complexes > Qc-type SNARE components > SYP7-group component
Identifier: 22.3.5.1.4.3
Parent bin: Vesicle trafficking > post-Golgi trafficking > target membrane fusion > membrane fusion complexes > Qc-type SNARE components
